Acylcarnitine 7-Hydroxytetradecanedioylcarnitine (SMP0124218, PW125674)

Organism: Homo sapiens
Category: Metabolite Pathway / Metabolic

Description:
7-Hydroxytetradecanedioylcarnitine is an acylcarnitine. The general role of acylcarnitines is to transport acyl-groups, organic acids and fatty acids, from the cytoplasm into the mitochondria so that they can be broken down to produce energy. As part of this process, 7-hydroxytetradecanedioic acid is first transported into the cell via the long-chain fatty acid transport protein 1 (FATP1). Once inside the cell it undergoes a reaction to form an acyl-CoA derivative called 7-hydroxytetradecanedioyl-CoA. This reaction is facilitated by the long-chain fatty-acid CoA ligase 1 protein, which adds a CoA moiety to appropriate acyl groups. Many acyl-CoA groups will then further react with other zwitterionic compounds such as carnitine (to form acylcarnitines) and amino acids (to form acyl amides). The carnitine needed to form acylcarnitines inside the cell is transported into the cell by the organic cation/carnitine transporter 2. In forming an acylcarnitine derivative, 7-hydroxytetradecanedioyl-CoA reacts with L-carnitine to form 7-hydroxytetradecanedioylcarnitine. This reaction is catalyzed by carnitine O-palmitoyltransferase. This enzyme resides in the mitochondrial outer membrane. While this reaction takes place, the 7-hydroxytetradecanedioylcarnitine is moved into the mitochondrial intermembrane space. Following the reaction, the newly synthesized acylcarnitine is transported into the mitochondrial matrix by a mitochondrial carnitine/acylcarnitine carrier protein found in the mitochondrial inner membrane. Once in the matrix, 7-hydroxytetradecanedioylcarnitine can react with the carnitine O-palmitoyltransferase 2 enzyme found in the mitochondrial inner membrane to once again form 7-hydroxytetradecanedioyl-CoA and L-carnitine. 7-Hydroxytetradecanedioyl-CoA then enters into the mitochondrial beta-oxidation pathway to form aceytl-CoA. Acetyl-CoA can go on to enter the TCA cycle, or it can react with L-carnitine to form L-acetylcarnitine in a reaction catalyzed by Carnitine O-acetyltransferase. This reaction can occur in both directions, and L-acetylcarnitine and CoA can react to form acetyl-CoA and L-carnitine in certain circumstances. Finally, acetyl-CoA in the cytosol can be catalyzed by acetyl-CoA carboxylase 1 to form malonyl-CoA, which inhibits the action of carnitine O-palmitoyltransferase 1, thereby preventing 7-hydroxytetradecanedioylcarnitine from forming and thereby preventing it from being transported into the mitochondria.

Reactions among these elements:
1. Malonyl-CoA => Acetyl-CoA + Carbon dioxide; catalysed by Malonyl-CoA decarboxylase, mitochondrial (MLYCD)
2. Acetyl-CoA + L-Carnitine <=> L-Acetylcarnitine + Coenzyme A; catalysed by Carnitine O-acetyltransferase (CRAT)
3. L-Acetylcarnitine + L-Carnitine => Acetyl-CoA + Coenzyme A; catalysed by Carnitine O-acetyltransferase (CRAT)
4. Acetyl-CoA => Malonyl-CoA; catalysed by Acetyl-CoA carboxylase 1 (ACACA)

Proteins:
Carnitine O-palmitoyltransferase 1, liver isoform (CPT1A, P50416); Long-chain fatty acid transport protein 1 (SLC27A1, Q6PCB7); Mitochondrial carnitine/acylcarnitine carrier protein (SLC25A20, O43772); Long-chain-fatty-acid--CoA ligase 1 (ACSL1, P33121); Acetyl-CoA carboxylase 1 (ACACA, Q13085); Malonyl-CoA decarboxylase, mitochondrial (MLYCD, O95822); Carnitine O-palmitoyltransferase 2, mitochondrial (CPT2, P23786); Carnitine O-acetyltransferase (CRAT, P43155); Transporter

Genes in the diagram:
SLC22A5

Compounds and other labels in the diagram:
Acetyl-CoA; Adenosine monophosphate; Adenosine triphosphate; Biotin; Carbon dioxide; Coenzyme A; Fatty Acids; L-Acetylcarnitine; L-Carnitine; Magnesium; Malonyl-CoA; Manganese; Pyrophosphate

References:
PMID 1607358, PMID 8584017, PMID 14702039, PMID 12189492, PMID 7892212